Organism: Oryza sativa Japonica Group
Source: MapMan bin assignment (MapMan store resource 541)

Genes assigned to this bin (1):
- LOC4330066 (small ribosomal subunit protein mL103 (rPPR7))

MapMan bin: Protein biosynthesis > organelle machinery > mitochondrial ribosome biogenesis > large ribosomal subunit proteome > component mL103
Identifier: 17.6.1.2.39
Parent bin: Protein biosynthesis > organelle machinery > mitochondrial ribosome biogenesis > large ribosomal subunit proteome
